Pathway: Cationic antimicrobial peptide (CAMP) resistance - Kyrpidia spormannii
KEGG pathway kyr01503
Organism: Kyrpidia spormannii (Prokaryotes > Bacteria > Bacilli > Kyrpidia)
Genes are placed on KEGG's reference pathway by orthology. The organism may not use every step.
Class: Human Diseases > Drug resistance: antimicrobial

## Interactions and regulation (reference wiring, genes placed by orthology)
- CVV65_14065 [acrA] group (CVV65_14065 [acrA], CVV65_15660 [acrA], CVV65_15670 [acrA], CVV65_15810 [acrA]) binds CVV65_15655 [acrB]/CVV65_15805 [acrB].

## Genes
- CVV65_06745: hypothetical protein [K01448; EC 3.5.1.28]
- CVV65_07630: N-acetylmuramoyl-L-alanine amidase [K01448; EC 3.5.1.28]
- CVV65_10815: N-acetylmuramoyl-L-alanine amidase [K01448; EC 3.5.1.28]
- CVV65_07430: peptidase A2 [K04771; EC 3.4.21.107]
- CVV65_16295: peptidase S1 [K04771; EC 3.4.21.107]
- CVV65_14065: efflux RND transporter periplasmic adaptor subunit [K03585]
- CVV65_15660: hypothetical protein [K03585]
- CVV65_15670: efflux RND transporter periplasmic adaptor subunit [K03585]
- CVV65_15810: efflux RND transporter periplasmic adaptor subunit [K03585]
- CVV65_15655: multidrug ABC transporter [K18138]
- CVV65_15805: multidrug transporter AcrB [K18138]
